Glycine biosynthesis in Limihaloglobus sulfuriphilus

Class: Amino-acid biosynthesis. Proteins placed by automatic annotation (unreviewed entries).

Sub-pathway: glycine from L-serine
Step 1 of 1: glycine hydroxymethyltransferase (EC 2.1.2.1). Genes: glyA (SMSP2_00942, A0A1Q2MD59)
  (6R)-5,10-methylene-5,6,7,8-tetrahydrofolate + glycine + H2O = (6S)-5,6,7,8-tetrahydrofolate + L-serine [RHEA:15481]
